Organism: Vagococcus lutrae LBD1. Proteins placed by automatic annotation (unreviewed entries).

Sub-pathway: malonyl-CoA from acetyl-CoA
Step 1 of 1: biotin carboxylase (EC 6.3.4.14). Genes: T233_00068 (V6Q7N6)
  N(6)-biotinyl-L-lysyl-[protein] + hydrogencarbonate + ATP = N(6)-carboxybiotinyl-L-lysyl-[protein] + ADP + phosphate + H(+) [RHEA:13501]
Step 1 of 1: acetyl-CoA carboxytransferase (EC 2.1.3.15). Genes: accD (T233_00067, V6Q6D8), accA (T233_00066, V6Q7Z4)
  N(6)-carboxybiotinyl-L-lysyl-[protein] + acetyl-CoA = N(6)-biotinyl-L-lysyl-[protein] + malonyl-CoA [RHEA:54728]

Pathway: malonyl-CoA biosynthesis (lipid metabolism) in Vagococcus lutrae LBD1.
